Gut microbiome atlas model msp_0883: Amino sugar and nucleotide sugar metabolism
Organism: [Clostridium] spiroforme (metagenomic species pangenome msp_0883)
20 reactions.
The model file names no subsystems; reactions are grouped by the subsystem or pathway that their identifiers have in BiGG, VMH, KEGG or MetaCyc, so a group may be only a fragment of its pathway.

1. Hexosaminidase (rxn00016), EC 3.2.1.52
   H2O + Chitobiose → 2 N-Acetyl-D-glucosamine  (cytosol)

2. Protein-N(pai)-phosphohistidine:sugar N(pai)-phosphotransferase (rxn06883), EC 2.7.1.69
   H+ + N-Acetyl-D-glucosamine + Protein N-pros-phosphohistidine → N-Acetyl-D-glucosamine 6-phosphate + Protein histidine  (cytosol)

3. N-Acetyl-D-glucosamine-6-phosphate amidohydrolase (rxn01484), EC 3.5.1.25
   H2O + N-Acetyl-D-glucosamine 6-phosphate → Acetate + D-Glucosamine phosphate  (cytosol)

4. D-Glucosamine-6-phosphate ketol-isomerase(deaminating) (rxn00552), EC 3.5.99.6
   H2O + D-Glucosamine phosphate ⇌ NH3 + D-fructose-6-phosphate  (cytosol)

5. D-Glucosamine 1-phosphate 1,6-phosphomutase (rxn01485), EC 5.4.2.10, 5.4.2.2
   D-Glucosamine1-phosphate ⇌ D-Glucosamine phosphate  (cytosol)

6. N-Acetyl-D-glucosamine 6-phosphate 2-epimerase (rxn01506), EC 5.1.3.9
   N-Acetyl-D-glucosamine 6-phosphate ⇌ N-Acetylmannosamine 6-phosphate  (cytosol)

7. Protein-N(pai)-phosphohistidine:sugar N(pai)-phosphotransferase (rxn14191), EC 2.7.1.69
   N-Acetylmuramate + Protein N-pros-phosphohistidine ⇌ Protein histidine + MurNAc 6-phosphate  (cytosol)

8. N-acetylmuramate 6-phosphate hydrolase (rxn08044), EC 4.2.1.126
   H2O + MurNAc 6-phosphate → D-Lactate + N-Acetyl-D-glucosamine 6-phosphate  (cytosol)

9. CTP:N-acylneuraminate cytidylyltransferase (rxn00827), EC 2.7.7.43
   CTP + Neu5Ac → PPi + CMP-N-acetylneuraminate  (cytosol)

10. N-Acetylneuraminate pyruvate-lyase (rxn01322), EC 4.1.3.3
   Neu5Ac ⇌ Pyruvate + N-Acetyl-D-mannosamine  (cytosol)

11. CTP:N-acylneuraminate cytidylyltransferase (rxn02943), EC 2.7.7.43
   CTP + NeuNGc → PPi + CMP-NeuNGc  (cytosol)

12. Acetyl-CoA:D-glucosamine-1-phosphate N-acetyltransferase (rxn03638), EC 2.3.1.157, 2.3.1.4
   Acetyl-CoA + D-Glucosamine1-phosphate → CoA + H+ + N-Acetyl-D-glucosamine1-phosphate  (cytosol)

13. UTP:N-acetyl-alpha-D-glucosamine-1-phosphate uridylyltransferase (rxn00293), EC 2.7.7.23
   UTP + N-Acetyl-D-glucosamine1-phosphate ⇌ PPi + UDP-N-acetylglucosamine  (cytosol)

14. UDP-N-acetyl-D-glucosamine 4-epimerase (rxn00295), EC 5.1.3.7
   UDP-N-acetylglucosamine ⇌ UDP-N-acetyl-D-galactosamine  (cytosol)

15. UDP-N-acetyl-D-glucosamine 2-epimerase (rxn00297), EC 5.1.3.14
   UDP-N-acetylglucosamine ⇌ UDP-N-acetyl-D-mannosamine  (cytosol)

16. rxn01953, EC 3.1.4.-, 5.1.3.14
   H2O + UDP-N-acetyl-D-mannosamine → UDP + N-Acetyl-D-mannosamine  (cytosol)

17. Phosphoenolpyruvate:UDP-N-acetyl-D-glucosamine (rxn00461), EC 2.5.1.7
   UDP-N-acetylglucosamine + Phosphoenolpyruvate ⇌ Phosphate + H+ + UDP-N-acetylglucosamine enolpyruvate  (cytosol)

18. UDP-N-acetylmuramate:NADP+ oxidoreductase (rxn02284), EC 1.1.1.158
   NADH + H+ + UDP-N-acetylglucosamine enolpyruvate → NAD + UDP-MurNAc  (cytosol)

19. UDP-N-acetylmuramate:NADP+ oxidoreductase (rxn02285), EC 1.1.1.158
   NADPH + H+ + UDP-N-acetylglucosamine enolpyruvate → NADP + UDP-MurNAc  (cytosol)

20. rxn07474, EC 2.6.1.-
   2-Oxoglutarate + UDP-L-Ara4N → L-Glutamate + UDP-L-Ara4O  (cytosol)